Pyridoxal phosphate biosynthesis in Mameliella alba KU6B

Genome GCF_011405015.1 (Alphaproteobacteria); 6 of 8 orthologous groups present.

- PdxB, 4-phosphoerythronate dehydrogenase (COG1052; EC 1.1.1.290): KU6B_RS08105 (WP_069210018.1, 320 aa), KU6B_RS08190 (WP_172429478.1, 315 aa), KU6B_RS16175 (WP_172430290.1, 322 aa), KU6B_RS19320 (WP_172431486.1, 330 aa), KU6B_RS25770 (WP_043140292.1, 328 aa)
  4-phospho-D-erythronate + NAD(+) = (R)-3-hydroxy-2-oxo-4-phosphooxybutanoate + NADH + H(+)
- dxs, Deoxyxylulose-5-phosphate synthase (COG1154; EC 2.2.1.7): KU6B_RS07965 (WP_172429458.1, 645 aa), KU6B_RS20440 (WP_172430696.1, 641 aa)
  D-glyceraldehyde 3-phosphate + pyruvate + H(+) = 1-deoxy-D-xylulose 5-phosphate + CO2
- pdxA, 4-hydroxy-L-threonine phosphate dehydrogenase PdxA (COG1995; EC 1.1.1.262): KU6B_RS10885 (WP_172429760.1, 320 aa)
  4-(phosphooxy)-L-threonine + NAD(+) = 3-amino-2-oxopropyl phosphate + CO2 + NADH
- pdxJ, Pyridoxine 5'-phosphate synthase PdxJ (COG0854; EC 2.6.99.2): KU6B_RS03970 (WP_043142304.1, 249 aa)
  3-amino-2-oxopropyl phosphate + 1-deoxy-D-xylulose 5-phosphate = pyridoxine 5'-phosphate + phosphate + 2 H2O + H(+)
- pdxK, Pyridoxal/pyridoxine/pyridoxamine kinase (COG2240; EC 2.7.1.35): KU6B_RS10545 (WP_172431427.1, 275 aa), KU6B_RS21695 (WP_172430813.1, 266 aa)
  pyridoxal + ATP = pyridoxal 5'-phosphate + ADP + H(+)
- pdxH, Pyridoxine/pyridoxamine 5'-phosphate oxidase (COG0259; EC 1.4.3.5): KU6B_RS13360 (WP_069208383.1, 201 aa)
  (1) pyridoxamine 5'-phosphate + O2 + H2O = pyridoxal 5'-phosphate + H2O2 + NH4(+). (2) pyridoxine 5'-phosphate + O2 = pyridoxal 5'-phosphate + H2O2
Not found in this genome: SNZ1 (COG0214), SNZ2 (COG0311)
